Organism: Lentilactobacillus hilgardii DSM 20176 = ATCC 8290. Proteins placed by automatic annotation (unreviewed entries).

Sub-pathway: nicotinate D-ribonucleotide from nicotinate
Step 1 of 1: nicotinate phosphoribosyltransferase (EC 6.3.4.21). Genes: pncB (HMPREF0519_0140, C0XFX9), pncB (HMPREF0519_2677, C0XN66)
  5-phospho-alpha-D-ribose 1-diphosphate + nicotinate + ATP + H2O = nicotinate beta-D-ribonucleotide + ADP + phosphate + diphosphate [RHEA:36163]

Sub-pathway: nicotinate D-ribonucleotide from quinolinate
Step 1 of 1: nicotinate-nucleotide diphosphorylase (carboxylating) (EC 2.4.2.19). Genes: nadC (HMPREF0519_1927, C0XL16)
  nicotinate beta-D-ribonucleotide + CO2 + diphosphate = quinolinate + 5-phospho-alpha-D-ribose 1-diphosphate + 2 H(+) [RHEA:12733]

Sub-pathway: deamido-NAD(+) from nicotinate D-ribonucleotide
Step 1 of 1: nicotinate-nucleotide adenylyltransferase (EC 2.7.7.18). Genes: nadD (HMPREF0519_2384, C0XMC3)
  nicotinate beta-D-ribonucleotide + ATP + H(+) = deamido-NAD(+) + diphosphate [RHEA:22860]

Sub-pathway: NAD(+) from deamido-NAD(+) (ammonia route)
Step 1 of 1: NAD(+) synthase (EC 6.3.1.5). Genes: nadE (HMPREF0519_0141, C0XFY0)
  deamido-NAD(+) + NH4(+) + ATP = AMP + diphosphate + NAD(+) + H(+) [RHEA:21188]

Pathway: NAD(+) biosynthesis (cofactor biosynthesis) in Lentilactobacillus hilgardii DSM 20176 = ATCC 8290.
